Organism: Glycine max
Source: MapMan bin assignment (MapMan store resource 533)

Genes assigned to this bin (2):
- SB100 (heat shock protein)
- LOC100797673 (chaperone protein ClpB1)

MapMan bin: External stimuli response > temperature > heat response > cytosolic chaperone (Hsp101)
Identifier: 26.4.2.3
Parent bin: External stimuli response > temperature > heat response
